MapMan bin: Protein modification > methylation > arginine N-methyltransferase activities > type-I arginine N-methyltransferase *(PRMT10)
Species: Solanum tuberosum
Database: MapMan bin assignment (Mercator4 v7, UniTato)
Identifier: 18.11.2.1
Parent bin: Protein modification > methylation > arginine N-methyltransferase activities

Genes assigned to this bin (1):
- Soltu.DM.08G015540
